DNA replication in Comamonas serinivorans

Class: Genetic information processing. Proteins placed by automatic annotation (unreviewed entries).

Member: ribonucleoside-diphosphate reductase (EC 1.17.4.1). Genes: CCO03_10940 (A0A1Y0ENV7), CCO03_10935 (A0A1Y0ET77)
  a 2'-deoxyribonucleoside 5'-diphosphate + [thioredoxin]-disulfide + H2O = a ribonucleoside 5'-diphosphate + [thioredoxin]-dithiol [RHEA:23252]
